AGORA2 Brachyspira aalborgi PC3053II: Others
Organism: Brachyspira aalborgi PC3053II
3 reactions and 3 genes.

- NADP+ + Protein dithiol ⇌ H+ + NADPH + Protein disulfide in the cytosol. NADPH protein-disulfide oxidoreductase, encoded by Brachyspira_aalborgi_PC3053II__.RAST.CDS.1609 or Brachyspira_aalborgi_PC3053II__.RAST.CDS.2321. MetaNetX MNXR7442.
- 5-Hydroxyisourate + H2O ⇌ (R)-Allantoin + CO2 in the cytosol. RE3351C, no gene assigned. MetaNetX MNXR74626.
- H2O + Peptide-L-methionine + Oxidized thioredoxin ⇌ Peptide-L-methionine (R)-S-oxide + Reduced thioredoxin in the cytosol. Peptide-methionine thioredoxin-disulfide S-oxidoreductase, encoded by Brachyspira_aalborgi_PC3053II__.RAST.CDS.1818. MetaNetX MNXR85179.

Genes: Brachyspira_aalborgi_PC3053II__.RAST.CDS.1609, Brachyspira_aalborgi_PC3053II__.RAST.CDS.2321, Brachyspira_aalborgi_PC3053II__.RAST.CDS.1818